FAD biosynthesis in Brassica rapa

Class: Cofactor biosynthesis. Proteins placed by automatic annotation (unreviewed entries).

Other members. Genes: Bra005986 (M4CP48), BRAPAZ1V2_A03P03740.2 (A0A3P5ZED8)
